Thyroid hormone biosynthesis in Ciconia maguari

Class: Hormone biosynthesis. Proteins placed by automatic annotation (unreviewed entries).

Member: NAD(P)H oxidase (H2O2-forming) (EC 1.6.3.1). Genes: Duox2 (CICMAG_R02156, A0A7L0AB58)
  NADH + O2 + H(+) = H2O2 + NAD(+) [RHEA:11264]
  NADPH + O2 + H(+) = H2O2 + NADP(+) [RHEA:11260]
Member: iodide peroxidase (EC 1.11.1.8). Genes: Tpo (CICMAG_R08380, A0A7L0B179)
  2 [thyroglobulin]-3,5-diiodo-L-tyrosine + H2O2 = [thyroglobulin]-L-thyroxine + [thyroglobulin]-dehydroalanine + 2 H2O [RHEA:48964]
  [thyroglobulin]-3-iodo-L-tyrosine + iodide + H2O2 + H(+) = [thyroglobulin]-3,5-diiodo-L-tyrosine + 2 H2O [RHEA:48960]
  [thyroglobulin]-L-tyrosine + iodide + H2O2 + H(+) = [thyroglobulin]-3-iodo-L-tyrosine + 2 H2O [RHEA:48956]
  [thyroglobulin]-3-iodo-L-tyrosine + [thyroglobulin]-3,5-diiodo-L-tyrosine + H2O2 = [thyroglobulin]-3,3',5-triiodo-L-thyronine + [thyroglobulin]-dehydroalanine + 2 H2O [RHEA:48968]
  2 iodide + H2O2 + 2 H(+) = diiodine + 2 H2O [RHEA:23336]
